L-serine biosynthesis in Iodobacter fluviatilis

Class: Amino-acid biosynthesis. Proteins placed by automatic annotation (unreviewed entries).

Sub-pathway: L-serine from 3-phospho-D-glycerate
Step 2 of 3: phosphoserine transaminase (EC 2.6.1.52). Genes: serC (C1H71_16790, A0A7G3GD38)
  O-phospho-L-serine + 2-oxoglutarate = 3-phosphooxypyruvate + L-glutamate [RHEA:14329]
  4-(phosphooxy)-L-threonine + 2-oxoglutarate = (R)-3-hydroxy-2-oxo-4-phosphooxybutanoate + L-glutamate [RHEA:16573]
Step 3 of 3: phosphoserine phosphatase (EC 3.1.3.3). Genes: serB (C1H71_01520, A0A7G3G532)
  O-phospho-D-serine + H2O = D-serine + phosphate [RHEA:24873]
  O-phospho-L-serine + H2O = L-serine + phosphate [RHEA:21208]
